A KEGG organism pathway
Organism: Harpia harpyja (harpy eagle) (Eukaryotes > Animals > Birds > Accipitriformes)
The steps and any description are KEGG's general ones. This genome's genes are matched to them by orthology.
Only part of this genome's gene assignments is listed here.

[Genes]
- POP1 (128142237): ribonuclease P/MRP protein subunit POP1 [K01164; EC 3.1.26.5]
- 128151578: large subunit 28S/25S ribosomal RNA [K01982]
- 128151569: 5.8S ribosomal RNA [K01986]
- CSNK2A1 (128140277): casein kinase II subunit alpha [K03097; EC 2.7.11.1]
- 128142146: casein kinase II subunit alpha [K03097; EC 2.7.11.1]
- CSNK2A2 (128145705): casein kinase II subunit alpha [K03097; EC 2.7.11.1]
- EIF6 (128143280): translation initiation factor 6 [K03264]
- POP5 (128145468): ribonuclease P/MRP protein subunit POP5 [K03537; EC 3.1.26.5]
- POP4 (128145897): ribonuclease P protein subunit POP4 [K03538; EC 3.1.26.5]
- RPP30 (128147191): ribonuclease P/MRP protein subunit RPP1 [K03539; EC 3.1.26.5]
- DROSHA (128139050): ribonuclease III [K03685; EC 3.1.26.3]
- GTPBP4 (128150328): nucleolar GTP-binding protein [K06943]
- RIOK1 (128136600): RIO kinase 1 [K07178; EC 2.7.11.1]
- RIOK2 (128144746): RIO kinase 2 [K07179; EC 2.7.11.1]
- NMD3 (128149071): 60S ribosomal export protein NMD3 [K07562]
- RAN (128145936): GTP-binding nuclear protein Ran [K07936]
- RCL1 (128137231): RNA 3'-terminal phosphate cyclase-like protein [K11108]
- GAR1 (128135587): H/ACA ribonucleoprotein complex subunit 1 [K11128]
- NHP2 (128155066): H/ACA ribonucleoprotein complex subunit 2 [K11129]
- NOP10 (128138020): H/ACA ribonucleoprotein complex subunit 3 [K11130]
- DKC1 (128153700): H/ACA ribonucleoprotein complex subunit 4 [K11131; EC 5.4.99.-]
- NOB1 (128145702): RNA-binding protein NOB1 [K11883]
- XRN1 (128149617): 5'-3' exoribonuclease 1 [K12618; EC 3.1.13.-]
- XRN2 (128140321): 5'-3' exoribonuclease 2 [K12619; EC 3.1.13.-]
- SNU13 (128142958): U4/U6 small nuclear ribonucleoprotein SNU13 [K12845]
- REXO2 (128140272): oligoribonuclease [K13288; EC 3.1.-.-]
- NXT2 (128153814): NTF2-related export protein 1/2 [K14285]
- XPO1 (128140388): exportin-1 [K14290]
- 128142536: small nucleolar RNA U3 [K14483]
- NAT10 (128152844): N-acetyltransferase 10 [K14521; EC 2.3.1.-]
- RPP25L (128137661): ribonucleases P/MRP protein subunit RPP25 [K14525; EC 3.1.26.5]
- RPP25 (128151470): ribonucleases P/MRP protein subunit RPP25 [K14525; EC 3.1.26.5]
- 128134875: ribonucleases P/MRP protein subunit RPP40 [K14530; EC 3.1.26.5]
- RPP40 (128138661): ribonucleases P/MRP protein subunit RPP40 [K14530; EC 3.1.26.5]
- EFL1 (128151215): ribosome assembly protein 1 [K14536; EC 3.6.5.-]
- GNL2 (128152487): nuclear GTP-binding protein [K14537]
- GNL3 (128136965): nuclear GTP-binding protein [K14538]
- GNL3L (128137982): nuclear GTP-binding protein [K14538]
- LSG1 (128149229): large subunit GTPase 1 [K14539; EC 3.6.1.-]
- NOL6 (128136023): U3 small nucleolar RNA-associated protein 22 [K14544]
- RRP7A (128143654): ribosomal RNA-processing protein 7 [K14545]
- WDR43 (128150086): U3 small nucleolar RNA-associated protein 5 [K14546]
- UTP4 (128146268): U3 small nucleolar RNA-associated protein 4 [K14548]
- UTP15 (128137438): U3 small nucleolar RNA-associated protein 15 [K14549]
- HEATR1 (128150559): U3 small nucleolar RNA-associated protein 10 [K14550]
- WDR75 (128144020): NET1-associated nuclear protein 1 (U3 small nucleolar RNA-associated protein 17) [K14552]
- UTP18 (128151157): U3 small nucleolar RNA-associated protein 18 [K14553]
- WDR36 (128136877): U3 small nucleolar RNA-associated protein 21 [K14554]
- TBL3 (128134600): U3 small nucleolar RNA-associated protein 13 [K14555]
- WDR3 (128144716): U3 small nucleolar RNA-associated protein 12 [K14556]
- UTP6 (128151087): U3 small nucleolar RNA-associated protein 6 [K14557]
- PWP2 (128145053): periodic tryptophan protein 2 [K14558]
- MPHOSPH10 (128150774): U3 small nucleolar RNA-associated protein MPP10 [K14559]
- IMP3 (128151714): U3 small nucleolar ribonucleoprotein protein IMP3 [K14560]
- IMP4 (128135960): U3 small nucleolar ribonucleoprotein protein IMP4 [K14561]
- FBL (128138404): rRNA 2'-O-methyltransferase fibrillarin [K14563; EC 2.1.1.-]
- NOP56 (128139033): nucleolar protein 56 [K14564]
- NOP58 (128143761): nucleolar protein 58 [K14565]
- FCF1 (128139803): U3 small nucleolar RNA-associated protein 24 [K14566]
- UTP14A (128153922): U3 small nucleolar RNA-associated protein 14 [K14567]
- EMG1 (128145220): ribosomal RNA small subunit methyltransferase NEP1 [K14568; EC 2.1.1.260]
- BMS1 (128147039): ribosome biogenesis protein BMS1 [K14569]
- REXO5 (128134572): RNA exonuclease [K14570; EC 3.1.-.-]
- REXO1 (128147804): RNA exonuclease [K14570; EC 3.1.-.-]
- NVL (128150541): ribosome biogenesis ATPase [K14571]
- MDN1 (128139313): midasin [K14572]
- SBDS (128149268): ribosome maturation protein SDO1 [K14574]
- AFG2A (128154332): ATPase family gene 2 protein homolog A [K14575]
- AK6 (128137413): adenylate kinase [K18532; EC 2.7.4.3]

The pathway described above: Ribosome biogenesis in eukaryotes - Harpia harpyja (harpy eagle)
KEGG pathway hhar03008
Class: Genetic Information Processing > Translation
